A KEGG organism pathway
Organism: Tepidibacter hydrothermalis (Prokaryotes > Bacteria > Clostridia > Tepidibacter)
The steps and any description are KEGG's general ones. This genome's genes are matched to them by orthology.

## Reaction sequence 1
(1) L-Glutamate => N-Acetyl-L-glutamate. Acetyl-CoA + L-Glutamate <=> CoA + N-Acetyl-L-glutamate (R00259, EC 2.3.1.1). Catalysed by glutamate N-acetyltransferase / amino-acid N-acetyltransferase: argJ (P4S50_09535).
(2) N-Acetyl-L-glutamate => N-Acetyl-L-glutamate 5-phosphate. ATP + N-Acetyl-L-glutamate <=> ADP + N-Acetyl-L-glutamate 5-phosphate (R02649, EC 2.7.2.8). Catalysed by acetylglutamate kinase: argB (P4S50_09525).
(3) N-Acetyl-L-glutamate 5-phosphate => N-Acetyl-L-glutamate 5-semialdehyde. N-Acetyl-L-glutamate 5-semialdehyde + Orthophosphate + NADP+ <=> N-Acetyl-L-glutamate 5-phosphate + NADPH + H+ (R03443, EC 1.2.1.38). Catalysed by N-acetyl-gamma-glutamyl-phosphate reductase: argC (P4S50_09530).
(4) N-Acetyl-L-glutamate 5-semialdehyde => N-Acetylornithine. N-Acetylornithine + 2-Oxoglutarate <=> N-Acetyl-L-glutamate 5-semialdehyde + L-Glutamate (R02283, EC 2.6.1.11). Catalysed by acetylornithine/N-succinyldiaminopimelate aminotransferase: P4S50_09515.
(5) N-Acetylornithine <=> L-Ornithine. N-Acetylornithine + L-Glutamate <=> L-Ornithine + N-Acetyl-L-glutamate (R02282, EC 2.3.1.35). Catalysed by glutamate N-acetyltransferase / amino-acid N-acetyltransferase: argJ.

## Reaction sequence 2
(1) Carbamoyl phosphate + L-Ornithine => L-Citrulline. Carbamoyl phosphate + L-Ornithine <=> Orthophosphate + L-Citrulline (R01398, EC 2.1.3.3). Catalysed by ornithine carbamoyltransferase: argF (P4S50_09520), argF (P4S50_17520).
(2) L-Citrulline + L-Aspartate => N-(L-Arginino)succinate. ATP + L-Citrulline + L-Aspartate <=> AMP + Diphosphate + N-(L-Arginino)succinate (R01954, EC 6.3.4.5). Catalysed by argininosuccinate synthase: P4S50_14595.
(3) N-(L-Arginino)succinate => L-Arginine + Fumarate. N-(L-Arginino)succinate <=> Fumarate + L-Arginine (R01086, EC 4.3.2.1). Catalysed by argininosuccinate lyase: argH (P4S50_14590).

## Reaction sequence 3 (genes listed for only part of it)
(1) Ammonia => L-Glutamine. ATP + L-Glutamate + Ammonia <=> ADP + Orthophosphate + L-Glutamine (R00253, EC 6.3.1.2). Catalysed by glutamine synthetase: P4S50_08150.
(2) L-Glutamine => Carbamoyl phosphate. 2 ATP + L-Glutamine + HCO3- + H2O <=> 2 ADP + Orthophosphate + L-Glutamate + Carbamoyl phosphate (R00575, EC 6.3.5.5). Catalysed by carbamoyl-phosphate synthase large subunit: carB (P4S50_09505), carB (P4S50_14615); carbamoyl-phosphate synthase small subunit: carA (P4S50_09510), carA (P4S50_14620).
(3) Carbamoyl phosphate => L-Citrulline. Reaction R01398 (argF), as in step 1 of reaction sequence 2.
(4) L-Citrulline => N-(L-Arginino)succinate. Reaction R01954 (P4S50_14595), as in step 2 of reaction sequence 2.
(5) N-(L-Arginino)succinate => L-Arginine. Reaction R01086 (argH), as in step 3 of reaction sequence 2.
(6) L-Arginine => CO2 + Ammonia. Reaction R13308. No gene is listed for this step.

## Further reactions
* L-Arginine => L-Ornithine + Urea. L-Arginine + H2O <=> L-Ornithine + Urea (R00551, EC 3.5.3.1). Catalysed by arginase: rocF (P4S50_16600).
* Ammonia <=> Carbamoyl phosphate. ATP + Ammonia + HCO3- <=> ADP + Carbamoyl phosphate + H2O (R00150, EC 2.7.2.2). Catalysed by carbamate kinase: arcC (P4S50_17515).
* L-Glutamate <=> Ammonia. L-Glutamate + NADP+ + H2O <=> 2-Oxoglutarate + Ammonia + NADPH + H+ (R00248, EC 1.4.1.4). Catalysed by glutamate dehydrogenase (NADP+): gdhA (P4S50_03835), gdhA (P4S50_16690).
* L-Arginine <=> L-Citrulline. L-Arginine + H2O <=> L-Citrulline + Ammonia (R00552, EC 3.5.3.6). Catalysed by arginine deiminase: arcA (P4S50_17525).
* L-Glutamine => Ammonia. L-Glutamine + H2O <=> L-Glutamate + Ammonia (R00256, EC 3.5.1.2, 6.3.5.5). Catalysed by glutaminase: glsA (P4S50_14420); carbamoyl-phosphate synthase large subunit: carB; carbamoyl-phosphate synthase small subunit: carA.
* 2-Oxoglutarate => L-Glutamate. L-Aspartate + 2-Oxoglutarate <=> Oxaloacetate + L-Glutamate (R00355, EC 2.6.1.1). Catalysed by aspartate aminotransferase: P4S50_08355, P4S50_08600, P4S50_17315.

This pathway is Arginine biosynthesis - Tepidibacter hydrothermalis.
KEGG pathway thyr00220
Class: Metabolism > Amino acid metabolism

## Modules complete in this genome
* Ornithine biosynthesis, glutamate => ornithine (M00028)
* Arginine biosynthesis, ornithine => arginine (M00844)
